AGORA2 Enterobacter cloacae ERR2221114: Glutamate metabolism
Organism: Enterobacter cloacae ERR2221114
9 reactions and 9 genes.

- D-Glutamate <-> L-glutamate in the cytosol. glutamate racemase (EC 5.1.1.3), encoded by ERR2221114.contigs.RAST.CDS.2858. MetaNetX MNXR31606.
- 4-Aminobutanoate + 2-Oxoglutarate <-> L-glutamate + Succinic semialdehyde in the cytosol. 4-aminobutyrate transaminase (EC 2.6.1.19), encoded by ERR2221114.contigs.RAST.CDS.3371. MetaNetX MNXR30569.
- 2-Oxoglutarate + L-alanine <-> L-glutamate + Pyruvate in the cytosol. L-Alanine Transaminase (EC 2.6.1.2), no gene assigned. Rhea 19456; KEGG R00258; MetaNetX MNXR95698.
- ATP + L-glutamate + Ammonium -> ADP + L-glutamine + H+ + phosphate in the cytosol. Glutamine Synthetase (EC 6.3.1.2), encoded by ERR2221114.contigs.RAST.CDS.3425. Rhea 16172; KEGG R00253; MetaNetX MNXR100024.
- L-glutamine + H2O -> L-glutamate + Ammonium in the cytosol. glutaminase (EC 1.4.1.13, 1.4.7.1, 3.5.1.2, 3.5.1.38, 4.3.3.6, 6.3.4.2, 6.3.5.2, 6.3.5.4, 6.3.5.5), encoded by ERR2221114.contigs.RAST.CDS.2139. Rhea 15892; KEGG R00256; MetaNetX MNXR100030.
- L-glutamate + H2O + NADP+ <-> 2-Oxoglutarate + H+ + NADPH + Ammonium in the cytosol. glutamate dehydrogenase (NADP) (EC 1.4.1.4), encoded by ERR2221114.contigs.RAST.CDS.2283. MetaNetX MNXR82980.
- 2 L-glutamate + NADP+ <-> 2-Oxoglutarate + L-glutamine + H+ + NADPH in the cytosol. L-Glutamate:NADP+ oxidoreductase (transaminating) (EC 1.4.1.13), encoded by (ERR2221114.contigs.RAST.CDS.3790 or ERR2221114.contigs.RAST.CDS.1909) and ERR2221114.contigs.RAST.CDS.1908. MetaNetX MNXR31609.
- 1-Pyrroline-5-carboxylate + 2 H2O + NAD+ -> L-glutamate + H+ + NADH in the cytosol. 1-pyrroline-5-carboxylate dehydrogenase (EC 1.5.1.12), encoded by ERR2221114.contigs.RAST.CDS.2703. MetaNetX MNXR69619.
- L-Glutamate 5-semialdehyde + H2O + NAD+ -> L-glutamate + 2 H+ + NADH in the cytosol. 1-pyrroline-5-carboxylate dehydrogenase (EC 1.5.1.12), encoded by ERR2221114.contigs.RAST.CDS.2703. MetaNetX MNXR32297.

Genes: ERR2221114.contigs.RAST.CDS.3371, ERR2221114.contigs.RAST.CDS.3425, ERR2221114.contigs.RAST.CDS.2283, ERR2221114.contigs.RAST.CDS.2139, ERR2221114.contigs.RAST.CDS.3790, ERR2221114.contigs.RAST.CDS.1909, ERR2221114.contigs.RAST.CDS.1908, ERR2221114.contigs.RAST.CDS.2858, ERR2221114.contigs.RAST.CDS.2703